Path2Models BMID000000142254: Pentose phosphate pathway
Organism: Leishmania donovani
18 reactions and 19 genes.
The model assigns no subsystems; reactions are grouped by the KEGG pathway of their KEGG reaction, so a group may be only a fragment of its pathway. Arrows are two-way because the pipeline did not curate directions.

1. D-fructose-1,6-bisphosphate D-glyceraldehyde-3-phosphate-lyase (glycerone-phosphate-forming) (MNXR2184_i), EC 4.1.2.13
   D-fructofuranose 1,6-bisphosphate(4-) ⇌ D-glyceraldehyde 3-phosphate + glycerone phosphate  (intracellular)
   Genes: LDBPK_361320

2. 2-deoxy-D-ribose-5-phosphate acetaldehyde-lyase (D-glyceraldehyde-3-phosphate-forming) (MNXR1794_i), EC 4.1.2.4
   D-glyceraldehyde 3-phosphate + acetaldehyde ⇌ 2-deoxy-D-ribofuranose 5-phosphate(2-)  (intracellular)
   Genes: LDBPK_061110

3. R02750 (MNXR34453_i), EC 2.7.1.15
   H(+) + 2-deoxy-D-ribofuranose 5-phosphate(2-) + ADP ⇌ ATP + Deoxyribose  (intracellular)
   Genes: LDBPK_270430

4. Sedoheptulose-7-phosphate:D-glyceraldehyde-3-phosphate glycolaldehyde transferase (MNXR56324_i), EC 2.2.1.1
   sedoheptulose 7-phosphate(2-) + D-glyceraldehyde 3-phosphate ⇌ D-xylulose 5-phosphate(2-) + D-ribose 5-phosphate  (intracellular)
   Genes: LDBPK_242150

5. ATP:D-ribose-5-phosphate diphosphotransferase (MNXR55861_i), EC 2.7.6.1
   H(+) + AMP + 5-phosphoribosyl diphosphate ⇌ ATP + D-ribose 5-phosphate  (intracellular)
   Genes: LDBPK_080520 or LDBPK_081040 or LDBPK_332040 or LDBPK_365630

6. ATP:D-ribose 5-phosphotransferase (MNXR57089_i), EC 2.7.1.15
   H(+) + ADP + D-ribose 5-phosphate ⇌ ATP + beta-D-ribose  (intracellular)
   Genes: LDBPK_270430

7. D-ribose-5-phosphate aldose-ketose-isomerase (MNXR55894_i), EC 5.3.1.20, 5.3.1.6
   D-ribulose 5-phosphate(2-) ⇌ D-ribose 5-phosphate  (intracellular)
   Genes: LDBPK_282100

8. D-Ribose 1,5-phosphomutase (MNXR55844_i), EC 5.4.2.2, 5.4.2.7
   alpha-D-ribose 1-phosphate(2-) ⇌ D-ribose 5-phosphate  (intracellular)
   Genes: LDBPK_210700

9. D-Ribulose-5-phosphate 3-epimerase (MNXR4653_i), EC 5.1.3.1
   D-xylulose 5-phosphate(2-) ⇌ D-ribulose 5-phosphate(2-)  (intracellular)
   Genes: LDBPK_331660 or LDBPK_353730

10. 6-phospho-D-gluconate:NADP+ 2-oxidoreductase (decarboxylating) (MNXR2793_i), EC 1.1.1.-, 1.1.1.44
   CO(2) + D-ribulose 5-phosphate(2-) + NADPH ⇌ 6-phosphonatooxy-D-gluconate + NADP(+)  (intracellular)
   Genes: LDBPK_353390

11. D-glucose-6-phosphate:NADP+ 1-oxidoreductase (MNXR2456_i), EC 1.1.1.49
   H(+) + 6-O-phosphono-D-glucono-1,5-lactone + NADPH ⇌ NADP(+) + beta-D-glucose 6-phosphate(2-)  (intracellular)
   Genes: LDBPK_340080

12. alpha-D-Glucose 6-phosphate ketol-isomerase (MNXR6501_i), EC 5.1.3.15, 5.3.1.9
   alpha-D-glucose 6-phosphate(2-) ⇌ beta-D-glucose 6-phosphate(2-)  (intracellular)
   Genes: LDBPK_120490 or LDBPK_343160

13. D-Fructose 6-phosphate:D-glyceraldehyde-3-phosphate glycolaldehyde transferase (MNXR35646_i), EC 2.2.1.1
   D-xylulose 5-phosphate(2-) + D-erythrose 4-phosphate(2-) ⇌ D-glyceraldehyde 3-phosphate + beta-D-fructofuranose 6-phosphate(2-)  (intracellular)
   Genes: LDBPK_242150

14. sedoheptulose-7-phosphate:D-glyceraldehyde-3-phosphate glyceronetransferase (MNXR35645_i), EC 2.2.1.2
   D-erythrose 4-phosphate(2-) + beta-D-fructofuranose 6-phosphate(2-) ⇌ sedoheptulose 7-phosphate(2-) + D-glyceraldehyde 3-phosphate  (intracellular)
   Genes: LDBPK_160760

15. ATP:D-fructose-6-phosphate 1-phosphotransferase (MNXR39694_i), EC 2.7.1.11
   H(+) + D-fructofuranose 1,6-bisphosphate(4-) + ADP ⇌ ATP + beta-D-fructofuranose 6-phosphate(2-)  (intracellular)
   Genes: LDBPK_292620 or LDBPK_041170

16. D-Fructose-1,6-bisphosphate 1-phosphohydrolase (MNXR39683_i), EC 3.1.3.11
   H2O + D-fructofuranose 1,6-bisphosphate(4-) ⇌ beta-D-fructofuranose 6-phosphate(2-) + phosphate  (intracellular)
   Genes: LDBPK_041170 or LDBPK_292620

17. alpha-D-Glucose 6-phosphate ketol-isomerase (MNXR35757_i), EC 5.3.1.9
   beta-D-fructofuranose 6-phosphate(2-) ⇌ alpha-D-glucose 6-phosphate(2-)  (intracellular)
   Genes: LDBPK_120490

18. ADP:D-fructose-6-phosphate 1-phosphotransferase (MNXR39702_i), EC 2.7.1.146
   H(+) + AMP + D-fructofuranose 1,6-bisphosphate(4-) ⇌ ADP + beta-D-fructofuranose 6-phosphate(2-)  (intracellular)
   Genes: LDBPK_041170 or LDBPK_292620